Pathway: Steroid degradation - Siansivirga zeaxanthinifaciens
KEGG pathway sze00984
Organism: Siansivirga zeaxanthinifaciens (Prokaryotes > Bacteria > Bacteroidota > Siansivirga)
The steps and any description are KEGG's general ones. This genome's genes are matched to them by orthology.
Only part of this genome's gene assignments is listed here.
Class: Metabolism > Xenobiotics biodegradation and metabolism

Reactions
3-[(3aS,4S,5R,7aS)-5-Hydroxy-7a-methyl-1-oxooctahydro-1H-inden-4-yl]-3-oxopropanoyl-CoA => Acetyl-CoA + (3aS,4S,5R,7aS)-5-Hydroxy-7a-methyl-1-oxooctahydro-1H-indene-4-carboxyl-CoA. 3-[(3aS,4S,5R,7aS)-5-Hydroxy-7a-methyl-1-oxooctahydro-1H-inden-4-yl]-3-oxopropanoyl-CoA + CoA <=> (3aS,4S,5R,7aS)-5-Hydroxy-7a-methyl-1-oxooctahydro-1H-indene-4-carboxyl-CoA + Acetyl-CoA (R13479, EC 2.3.1.16). Catalysed by acetyl-CoA acyltransferase: AW14_07305.
9-Carboxy-6-methyl-3,7-dioxononanoyl-CoA => Acetyl-CoA + 7-Carboxy-4-methyl-5-oxoheptanoyl-CoA. 9-Carboxy-6-methyl-3,7-dioxononanoyl-CoA + CoA <=> 7-Carboxy-4-methyl-5-oxoheptanoyl-CoA + Acetyl-CoA (R13483, EC 2.3.1.16). Catalysed by acetyl-CoA acyltransferase: AW14_07305.
3,24-Dioxocholest-4-en-26-oyl-CoA => Propanoyl-CoA + 3-Oxochol-4-en-24-oyl-CoA. 3,24-Dioxocholest-4-en-26-oyl-CoA + CoA <=> 3-Oxochol-4-en-24-oyl-CoA + Propanoyl-CoA (R13467, EC 2.3.1.16). Catalysed by acetyl-CoA acyltransferase: AW14_07305.
3,22-Dioxochol-4-en-24-oyl-CoA => Acetyl-CoA + 3-Oxopregnene-20-carboxyl-CoA. 3,22-Dioxochol-4-en-24-oyl-CoA + CoA <=> 3-Oxopregnene-20-carboxyl-CoA + Acetyl-CoA (R13471, EC 2.3.1.16). Catalysed by acetyl-CoA acyltransferase: AW14_07305.
